# Lipid metabolism > lipid degradation > fatty acid degradation > core beta-oxidation > MFP multifunctional enzyme

Organism: Galdieria sulphuraria
Source: MapMan bin assignment (Mercator4 X4, Ensembl Plants 39)

Genes assigned to this bin (1):
- Gasu_52740 (peroxisomal fatty acid beta-oxidation multifunctional protein)

Identifier: 5.7.3.2.2
Parent bin: Lipid metabolism > lipid degradation > fatty acid degradation > core beta-oxidation
